# RNA biosynthesis > RNA polymerase II-dependent transcription > transcription elongation > PAF1C transcription initiation and elongation complex > component VIP4/LEO1

Organism: Selaginella moellendorffii
Source: MapMan bin assignment (PLAZA 5.0)

Genes assigned to this bin (1):
- SMO301G0010

Identifier: 15.3.5.1.2
Parent bin: RNA biosynthesis > RNA polymerase II-dependent transcription > transcription elongation > PAF1C transcription initiation and elongation complex
